Organism: Sphingomonas crocodyli. Proteins placed by automatic annotation (unreviewed entries).

Member: UDP-N-acetylglucosamine diphosphorylase (EC 2.7.7.23); glucosamine-1-phosphate N-acetyltransferase (EC 2.3.1.157). Genes: glmU (EOD43_09910, A0A437M9G3)
  N-acetyl-alpha-D-glucosamine 1-phosphate + UTP + H(+) = UDP-N-acetyl-alpha-D-glucosamine + diphosphate [RHEA:13509]
  alpha-D-glucosamine 1-phosphate + acetyl-CoA = N-acetyl-alpha-D-glucosamine 1-phosphate + CoA + H(+) [RHEA:13725]

Pathway: LPS lipid A biosynthesis (bacterial outer membrane biogenesis) in Sphingomonas crocodyli.
